A KEGG organism pathway
Organism: Novosphingobium sp. PP1Y (Prokaryotes > Bacteria > Alphaproteobacteria > Novosphingobium)
Derived from the reference map by orthology, which does not show that the pathway is active here.

[Reactions]
Succinate semialdehyde => Succinate. Succinate semialdehyde + NAD+ + H2O <=> Succinate + NADH + H+ (R00713, EC 1.2.1.16). Catalysed by succinate-semialdehyde dehydrogenase / glutarate-semialdehyde dehydrogenase: PP1Y_AT11795, PP1Y_AT15518, PP1Y_AT31768, PP1Y_AT4347, PP1Y_Mpl4119.
Succinate semialdehyde => Succinate. Succinate semialdehyde + NADP+ + H2O <=> Succinate + NADPH + H+ (R00714, EC 1.2.1.16, 1.2.1.79). Catalysed by succinate-semialdehyde dehydrogenase / glutarate-semialdehyde dehydrogenase: PP1Y_AT11795, PP1Y_AT15518, PP1Y_AT31768, PP1Y_AT4347, PP1Y_Mpl4119.
L-Glutamate <=> Ammonia + 2-Oxoglutarate. L-Glutamate + NAD+ + H2O <=> 2-Oxoglutarate + Ammonia + NADH + H+ (R00243, EC 1.4.1.2). Catalysed by glutamate dehydrogenase: PP1Y_AT6758.
L-Glutamate <=> Ammonia + 2-Oxoglutarate. L-Glutamate + NADP+ + H2O <=> 2-Oxoglutarate + Ammonia + NADPH + H+ (R00248, EC 1.4.1.13, 1.4.1.4). Catalysed by glutamate dehydrogenase (NADP+): PP1Y_AT6111; glutamate synthase (NADPH) large chain: PP1Y_AT884; glutamate synthase (NADPH) small chain: PP1Y_AT877.
L-Glutamine + 2-Oxoglutarate => L-Glutamate. 2 L-Glutamate + NADP+ <=> L-Glutamine + 2-Oxoglutarate + NADPH + H+ (R00114, EC 1.4.1.13). Catalysed by glutamate synthase (NADPH) large chain: PP1Y_AT884; glutamate synthase (NADPH) small chain: PP1Y_AT877.
L-Glutamate => L-Glutamine. ATP + L-Glutamate + Ammonia <=> ADP + Orthophosphate + L-Glutamine (R00253, EC 6.3.1.2). Catalysed by glutamine synthetase: PP1Y_AT5538.
L-Glutamine => Ammonia + L-Glutamate. L-Glutamine + H2O <=> L-Glutamate + Ammonia (R00256, EC 3.5.1.2, 6.3.5.5). Catalysed by glutaminase: PP1Y_AT30803; carbamoyl-phosphate synthase large subunit: PP1Y_AT24915; carbamoyl-phosphate synthase small subunit: PP1Y_AT24898; phosphoribosylformylglycinamidine synthase subunit PurQ / glutaminase: PP1Y_AT20553.
L-Glutamine => Carbamoyl phosphate. 2 ATP + L-Glutamine + HCO3- + H2O <=> 2 ADP + Orthophosphate + L-Glutamate + Carbamoyl phosphate (R00575, EC 6.3.5.5). Catalysed by carbamoyl-phosphate synthase large subunit: PP1Y_AT24915; carbamoyl-phosphate synthase small subunit: PP1Y_AT24898.
L-Glutamine => D-Glucosamine 6-phosphate. L-Glutamine + D-Fructose 6-phosphate <=> L-Glutamate + D-Glucosamine 6-phosphate (R00768, EC 2.6.1.16). Catalysed by glutamine---fructose-6-phosphate transaminase (isomerizing): PP1Y_AT20584.
L-Glutamine => 5-Phosphoribosylamine. 5-Phosphoribosylamine + Diphosphate + L-Glutamate <=> L-Glutamine + 5-Phospho-alpha-D-ribose 1-diphosphate + H2O (R01072, EC 2.4.2.14). Catalysed by amidophosphoribosyltransferase: PP1Y_AT30498.
(S)-1-Pyrroline-5-carboxylate <=> L-Glutamate. (S)-1-Pyrroline-5-carboxylate + NAD+ + 2 H2O <=> L-Glutamate + NADH + H+ (R00707, EC 1.2.1.88). Catalysed by RHH-type transcriptional regulator, proline utilization regulon repressor / proline dehydrogenase / delta 1-pyrroline-5-carboxylate dehydrogenase: PP1Y_AT9524.
(S)-1-Pyrroline-5-carboxylate <=> L-Glutamate. (S)-1-Pyrroline-5-carboxylate + NADP+ + 2 H2O <=> L-Glutamate + NADPH + H+ (R00708, EC 1.2.1.88). Catalysed by RHH-type transcriptional regulator, proline utilization regulon repressor / proline dehydrogenase / delta 1-pyrroline-5-carboxylate dehydrogenase: PP1Y_AT9524.
Pyruvate => L-Alanine. L-Alanine + NAD+ + H2O <=> Pyruvate + Ammonia + NADH + H+ (R00396, EC 1.4.1.1). Catalysed by alanine dehydrogenase: PP1Y_AT35277.
L-Aspartate <=> Oxaloacetate. L-Aspartate + 2-Oxoglutarate <=> Oxaloacetate + L-Glutamate (R00355, EC 2.6.1.1). Catalysed by aspartate aminotransferase: PP1Y_AT35386.
L-Aspartate => Oxaloacetate. L-Aspartate + H2O + Oxygen <=> Oxaloacetate + Ammonia + Hydrogen peroxide (R00357, EC 1.4.3.16). Catalysed by L-aspartate oxidase: PP1Y_AT2289.
L-Asparagine => L-Aspartate. L-Asparagine + H2O <=> L-Aspartate + Ammonia (R00485, EC 3.5.1.1). Catalysed by L-asparaginase: PP1Y_AT17573.
L-Aspartate <=> L-Asparagine. ATP + L-Aspartate + L-Glutamine + H2O <=> AMP + Diphosphate + L-Asparagine + L-Glutamate (R00578, EC 6.3.5.4). Catalysed by asparagine synthase (glutamine-hydrolysing): PP1Y_AT18181, PP1Y_AT21673, PP1Y_AT9467, PP1Y_Lpl367.
L-Aspartate => N6-(1,2-Dicarboxyethyl)-AMP. GTP + IMP + L-Aspartate <=> GDP + Orthophosphate + N6-(1,2-Dicarboxyethyl)-AMP (R01135, EC 6.3.4.4). Catalysed by adenylosuccinate synthase: PP1Y_AT19525.
N6-(1,2-Dicarboxyethyl)-AMP => Fumarate. N6-(1,2-Dicarboxyethyl)-AMP <=> Fumarate + AMP (R01083, EC 4.3.2.2). Catalysed by adenylosuccinate lyase: PP1Y_AT30191.
L-Aspartate => N-Carbamoyl-L-aspartate. Carbamoyl phosphate + L-Aspartate <=> Orthophosphate + N-Carbamoyl-L-aspartate (R01397, EC 2.1.3.2). Catalysed by aspartate carbamoyltransferase catalytic subunit: PP1Y_AT18619, PP1Y_AT9487.
L-Aspartate => N-(L-Arginino)succinate. ATP + L-Citrulline + L-Aspartate <=> AMP + Diphosphate + N-(L-Arginino)succinate (R01954, EC 6.3.4.5). Catalysed by argininosuccinate synthase: PP1Y_AT17493.
N-(L-Arginino)succinate => Fumarate. N-(L-Arginino)succinate <=> Fumarate + L-Arginine (R01086, EC 4.3.2.1). Catalysed by argininosuccinate lyase: PP1Y_AT4645.

This pathway is Alanine, aspartate and glutamate metabolism - Novosphingobium sp. PP1Y.
KEGG pathway npp00250
Class: Metabolism > Amino acid metabolism
